L-proline biosynthesis in Methanolobus vulcani

Class: Amino-acid biosynthesis. Proteins placed by automatic annotation (unreviewed entries).

Sub-pathway: L-glutamate 5-semialdehyde from L-glutamate
Step 1 of 2: glutamate 5-kinase (EC 2.7.2.11). Genes: proB (SAMN04488589_1041, A0A7Z7AVQ9), proB (FKV42_09070, A0A7Z8KN46)
  L-glutamate + ATP = L-glutamyl 5-phosphate + ADP [RHEA:14877]
Step 2 of 2: glutamate-5-semialdehyde dehydrogenase (EC 1.2.1.41). Genes: proA (SAMN04488589_1040, A0A7Z7AVQ8), proA (FKV42_09075, A0A7Z8KN52)
  L-glutamate 5-semialdehyde + phosphate + NADP(+) = L-glutamyl 5-phosphate + NADPH + H(+) [RHEA:19541]

Sub-pathway: L-proline from L-glutamate 5-semialdehyde
Step 1 of 1: pyrroline-5-carboxylate reductase (EC 1.5.1.2). Genes: proC (SAMN04488589_0697, A0A7Z7AVE6)
  L-proline + NAD(+) = (S)-1-pyrroline-5-carboxylate + NADH + 2 H(+) [RHEA:14105]
  L-proline + NADP(+) = (S)-1-pyrroline-5-carboxylate + NADPH + 2 H(+) [RHEA:14109]
Step 1 of 1: pyrroline-5-carboxylate reductase (EC 1.5.1.2). Genes: proC (FKV42_04090, A0A7Z8KR03)
  L-proline + NADP(+) = (S)-1-pyrroline-5-carboxylate + NADPH + 2 H(+) [RHEA:14109]
  L-proline + NAD(+) = (S)-1-pyrroline-5-carboxylate + NADH + 2 H(+) [RHEA:14105]
